Organism: Medicago truncatula
Source: MapMan bin assignment (PLAZA 5.0)

Genes assigned to this bin (10):
Medtr1g018620, Medtr1g022075, Medtr1g054670, Medtr1g106875, Medtr3g069720, Medtr3g102670, Medtr3g111790, Medtr5g019880, Medtr5g081550, Medtr6g445110

MapMan bin: Multi-process regulation > Rop-GTPase regulatory system > ROP GTPase effector activities > GTPase effector (BDR)
Identifier: 27.4.5.3
Parent bin: Multi-process regulation > Rop-GTPase regulatory system > ROP GTPase effector activities
